Sesquiterpenoid and triterpenoid biosynthesis - Primulina eburnea
KEGG pathway pebu00909
Organism: Primulina eburnea (Eukaryotes > Plants > Eudicots > African violet family)
Genes are placed on KEGG's reference pathway by orthology. The organism may not use every step.
Class: Metabolism > Metabolism of terpenoids and polyketides

Sesquiterpenoids (C15 terpenoids) are a group of terpenoids consisting of three isoprene units. They are derive from farnesyl diphosphate (FPP) and can be cyclized to produce various skeletal structures. Sesquiterpenoid biosynthesis begins with the loss of diphosphate from FPP under the action of sesquiterpene synthesis enzymes, generating an allylic cation that is highly susceptible to intramolecular attacks. Cyclization of the farnesyl cation may take place onto either of the remaining double bonds with the result that 6-, 10-, or 11-membered rings may be formed. Many sesquiterpenoids have been isolated from plants, fungi, marine organisms, and Streptomyces species. This map shows a few examples of acyclic and cyclic sesquiterpenoids.

Reactions:
trans,trans-Farnesyl diphosphate => Presqualene diphosphate. 2 trans,trans-Farnesyl diphosphate <=> Diphosphate + Presqualene diphosphate (R00702, EC 2.5.1.21). Catalysed by farnesyl-diphosphate farnesyltransferase: 140812438, 140814519.
Presqualene diphosphate => Squalene. Presqualene diphosphate + NADPH + H+ <=> Diphosphate + Squalene + NADP+ (R02872, EC 2.5.1.21). Catalysed by farnesyl-diphosphate farnesyltransferase: 140812438, 140814519.
Squalene => (S)-2,3-Epoxysqualene. Squalene + Oxygen + [Reduced NADPH---hemoprotein reductase] <=> (S)-2,3-Epoxysqualene + [Oxidized NADPH---hemoprotein reductase] + H2O (R02874, EC 1.14.14.17). Catalysed by squalene monooxygenase: 140810115, 140812377, 140814922, 140815245, 140817022, 140828731, 140841641.
(S)-2,3-Epoxysqualene <=> beta-Amyrin (R06469, EC 5.4.99.39). Catalysed by beta-amyrin synthase: 140813741, 140824761.
(2E,6E)-Farnesol => 2-trans,6-trans-Farnesal. (2E,6E)-Farnesol + NAD+ <=> 2-trans,6-trans-Farnesal + NADH + H+ (R10412, EC 1.1.1.354). Catalysed by NAD+-dependent farnesol dehydrogenase: 140809161.
trans,trans-Farnesyl diphosphate => 5-Epiaristolochene. trans,trans-Farnesyl diphosphate <=> 5-Epiaristolochene + Diphosphate (R09574, EC 4.2.3.61). Catalysed by 5-epiaristolochene/(+)-2-epi-prezizaene/(-)-alpha-cedrene synthase: 140835030.

Other genes on the map:
140827795: germacrene
140827797: germacrene
140827809: germacrene
140827811: germacrene
140835028: germacrene
140835546: germacrene
